7-cyano-7-deazaguanine biosynthesis in Sphingomonas carotinifaciens

Class: Purine metabolism. Proteins placed by automatic annotation (unreviewed entries).

Member: 7-carboxy-7-deazaguanine synthase (EC 4.3.99.3). Genes: queE (SAMN05216557_103136, A0A1G7KJK7)
  6-carboxy-5,6,7,8-tetrahydropterin + H(+) = 7-carboxy-7-carbaguanine + NH4(+) [RHEA:27974]
Member: 7-cyano-7-deazaguanine synthase (EC 6.3.4.20). Genes: queC (SAMN05216557_103137, A0A1G7KIS9)
  7-carboxy-7-carbaguanine + NH4(+) + 2 ATP = 7-cyano-7-carbaguanine + 2 AMP + 2 diphosphate + 2 H(+) [RHEA:27982]
